Organism: Haloarcula pellucida. Proteins placed by automatic annotation (unreviewed entries).

Sub-pathway: L-glutamate from L-proline
Step 1 of 2: proline dehydrogenase (EC 1.5.5.2). Genes: GCM10009030_14130 (A0A830GL28), GCM10009030_23850 (A0A830GLU7)
  L-proline + a quinone = (S)-1-pyrroline-5-carboxylate + a quinol + H(+) [RHEA:23784]

Pathway: L-proline degradation into L-glutamate (amino-acid degradation) in Haloarcula pellucida.
